Xylene degradation in Megasphaera hominis
Subsystem of 159836.3 (emmamglass/ProbioticsAndWomensHealth), a genome-scale metabolic model of Megasphaera hominis. It holds 4 reactions and 1 gene.
The model file names no subsystems; reactions are grouped by the subsystem or pathway that their identifiers have in BiGG, VMH, KEGG or MetaCyc, so a group may be only a fragment of its pathway.
Gene identifiers with a prefix, such as bcoh:BC6307_06760, appear to be sequence matches in KEGG and can belong to other species.

1. rxn03603 (rxn03603_c), EC 1.14.12.-
   Toluate + NADPH + O2 + H+ -> 4-Methylcyclohexa-3,5-diene-1,2-cis-diol-1-carboxylic acid + NADP  (cytosol)
   Genes: bcoh:BC6307_06760

2. rxn03728 (rxn03728_c), EC 1.14.12.-
   o-Toluate + NADH + O2 + H+ -> 1,2-Dihydroxy-6-methylcyclohexa-3,5-dienecarboxylate + NAD  (cytosol)
   Genes: bcoh:BC6307_06760

3. benzoate 1,2-dioxygenase (rxn03602_c), EC 1.14.12.-
   NADH + O2 + H+ + Toluate -> 4-Methylcyclohexa-3,5-diene-1,2-cis-diol-1-carboxylic acid + NAD  (cytosol)
   Genes: bcoh:BC6307_06760

4. benzoate 1,2-dioxygenase (rxn03936_c), EC 1.14.12.-
   m-toluate + NADH + O2 + H+ -> 1,2-Dihydroxy-3-methylcyclohexa-3,5-dienecarboxylate + NAD  (cytosol)
   Genes: bcoh:BC6307_06760